Peptidoglycan biosynthesis in Candidatus Viadribacter manganicus

Class: Cell wall biogenesis. Proteins placed by automatic annotation (unreviewed entries).

Member: D-alanine--D-alanine ligase (EC 6.3.2.4). Genes: ddl (ATE48_15480, A0A1B1AL21)
  2 D-alanine + ATP = D-alanyl-D-alanine + ADP + phosphate + H(+) [RHEA:11224]
Member: UDP-N-acetylmuramate dehydrogenase (EC 1.3.1.98). Genes: murB (ATE48_15450, A0A1B1AKX9)
  UDP-N-acetyl-alpha-D-muramate + NADP(+) = UDP-N-acetyl-3-O-(1-carboxyvinyl)-alpha-D-glucosamine + NADPH + H(+) [RHEA:12248]
Member: UDP-N-acetylmuramoyl-L-alanine--D-glutamate ligase (EC 6.3.2.9). Genes: murD (ATE48_15385, A0A1B1AKZ1)
  UDP-N-acetyl-alpha-D-muramoyl-L-alanine + D-glutamate + ATP = UDP-N-acetyl-alpha-D-muramoyl-L-alanyl-D-glutamate + ADP + phosphate + H(+) [RHEA:16429]
Member: UDP-N-acetylglucosamine 1-carboxyvinyltransferase (EC 2.5.1.7). Genes: murA (ATE48_18190, A0A1B1AM94)
  phosphoenolpyruvate + UDP-N-acetyl-alpha-D-glucosamine = UDP-N-acetyl-3-O-(1-carboxyvinyl)-alpha-D-glucosamine + phosphate [RHEA:18681]
Member: UDP-N-acetylmuramate--L-alanine ligase (EC 6.3.2.8). Genes: murC (ATE48_15420, A0A1B1AKV3)
  UDP-N-acetyl-alpha-D-muramate + L-alanine + ATP = UDP-N-acetyl-alpha-D-muramoyl-L-alanine + ADP + phosphate + H(+) [RHEA:23372]
Member: UDP-N-acetylmuramoyl-L-alanyl-D-glutamate--2,6-diaminopimelate ligase (EC 6.3.2.13). Genes: murE (ATE48_15370, A0A1B1AKU1)
  UDP-N-acetyl-alpha-D-muramoyl-L-alanyl-D-glutamate + meso-2,6-diaminopimelate + ATP = UDP-N-acetyl-alpha-D-muramoyl-L-alanyl-gamma-D-glutamyl-meso-2,6-diaminopimelate + ADP + phosphate + H(+) [RHEA:23676]
Member: peptidoglycan glycosyltransferase (EC 2.4.99.28). Genes: ATE48_01575 (A0A1B1ADS7), ATE48_01685 (A0A1B1ADU2), ATE48_02645 (A0A1B1AEB7), ATE48_06005 (A0A1B1AG19), mrdB (ATE48_15875, A0A1B1AL37), mtgA (ATE48_06235, A0A1B1AN24)
  [GlcNAc-(1->4)-Mur2Ac(oyl-L-Ala-gamma-D-Glu-L-Lys-D-Ala-D-Ala)](n)-di-trans,octa-cis-undecaprenyl diphosphate + beta-D-GlcNAc-(1->4)-Mur2Ac(oyl-L-Ala-gamma-D-Glu-L-Lys-D-Ala-D-Ala)-di-trans,octa-cis-undecaprenyl diphosphate = [GlcNAc-(1->4)-Mur2Ac(oyl-L-Ala-gamma-D-Glu-L-Lys-D-Ala-D-Ala)](n+1)-di-trans,octa-cis-undecaprenyl diphosphate + di-trans,octa-cis-undecaprenyl diphosphate + H(+) [RHEA:23708]
Member: UDP-N-acetylmuramoyl-tripeptide--D-alanyl-D-alanine ligase (EC 6.3.2.10). Genes: murF (ATE48_15375, A0A1B1AKU8)
  D-alanyl-D-alanine + UDP-N-acetyl-alpha-D-muramoyl-L-alanyl-gamma-D-glutamyl-meso-2,6-diaminopimelate + ATP = UDP-N-acetyl-alpha-D-muramoyl-L-alanyl-gamma-D-glutamyl-meso-2,6-diaminopimeloyl-D-alanyl-D-alanine + ADP + phosphate + H(+) [RHEA:28374]
Member: phospho-N-acetylmuramoyl-pentapeptide-transferase (EC 2.7.8.13). Genes: mraY (ATE48_15380, A0A1B1AL01)
  UDP-N-acetyl-alpha-D-muramoyl-L-alanyl-gamma-D-glutamyl-meso-2,6-diaminopimeloyl-D-alanyl-D-alanine + di-trans,octa-cis-undecaprenyl phosphate = di-trans,octa-cis-undecaprenyl diphospho-N-acetyl-alpha-D-muramoyl-L-alanyl-D-glutamyl-meso-2,6-diaminopimeloyl-D-alanyl-D-alanine + UMP [RHEA:28386]
Member: undecaprenyldiphospho-muramoylpentapeptide beta-N-acetylglucosaminyltransferase (EC 2.4.1.227). Genes: murG (ATE48_15395, A0A1B1AKX4)
  di-trans,octa-cis-undecaprenyl diphospho-N-acetyl-alpha-D-muramoyl-L-alanyl-D-glutamyl-meso-2,6-diaminopimeloyl-D-alanyl-D-alanine + UDP-N-acetyl-alpha-D-glucosamine = di-trans,octa-cis-undecaprenyl diphospho-[N-acetyl-alpha-D-glucosaminyl-(1->4)]-N-acetyl-alpha-D-muramoyl-L-alanyl-D-glutamyl-meso-2,6-diaminopimeloyl-D-alanyl-D-alanine + UDP + H(+) [RHEA:31227]
Other members. Genes: ATE48_00395 (A0A1B1AD56), ATE48_06755 (A0A1B1AGF6), ATE48_07835 (A0A1B1AH22), murJ (ATE48_10110, A0A1B1AI66), ATE48_17945 (A0A1B1AM49)
